Organism: Mycolicibacterium tusciae. Proteins placed by automatic annotation (unreviewed entries).

Sub-pathway: UDP-alpha-D-glucuronate from UDP-alpha-D-glucose
Step 1 of 1: UDP-glucose 6-dehydrogenase (EC 1.1.1.22). Genes: BST47_04575 (A0A1X0JY77)
  UDP-alpha-D-glucose + 2 NAD(+) + H2O = UDP-alpha-D-glucuronate + 2 NADH + 3 H(+) [RHEA:23596]

Pathway: UDP-alpha-D-glucuronate biosynthesis (nucleotide-sugar biosynthesis) in Mycolicibacterium tusciae.
